TRNA-queuosine biosynthesis in Starkeya nomas

Class: tRNA modification. Proteins placed by automatic annotation (unreviewed entries).

Member: preQ1 synthase (EC 1.7.1.13). Genes: queF (STARVERO_01390, A0A5S9NNP5)
  7-aminomethyl-7-carbaguanine + 2 NADP(+) = 7-cyano-7-carbaguanine + 2 NADPH + 3 H(+) [RHEA:13409]
Member: tRNA-guanosine(34) preQ1 transglycosylase (EC 2.4.2.29). Genes: tgt (STARVERO_01314, A0A5S9NMJ7)
  7-aminomethyl-7-carbaguanine + guanosine(34) in tRNA = 7-aminomethyl-7-carbaguanosine(34) in tRNA + guanine [RHEA:24104]
Member: S-adenosylmethionine:tRNA ribosyltransferase-isomerase (EC 2.4.99.17). Genes: queA (STARVERO_01313, A0A5S9NML2)
  7-aminomethyl-7-carbaguanosine(34) in tRNA + S-adenosyl-L-methionine = epoxyqueuosine(34) in tRNA + adenine + L-methionine + 2 H(+) [RHEA:32155]
